MapMan bin: RNA processing > mRNA silencing > transacting siRNA pathway > regulatory protein (CLSY3/4)
Species: Anthoceros agrestis
Database: MapMan bin assignment (PLAZA 5.0)
Identifier: 16.9.1.2
Parent bin: RNA processing > mRNA silencing > transacting siRNA pathway

Genes assigned to this bin (1):
- AagrBONN_evm.TU.Sc2ySwM_340.164
